Glycosylphosphatidylinositol (GPI)-anchor biosynthesis - Scomber scombrus (Atlantic mackerel)
KEGG pathway ssco00563
Organism: Scomber scombrus (Atlantic mackerel) (Eukaryotes > Animals > Fishes > other Teleostei)
Genes are placed on KEGG's reference pathway by orthology. The organism may not use every step.
Class: Metabolism > Glycan biosynthesis and metabolism

Cell surface proteins can be attached to the cell membrane via the glycolipid structure called glycosylphosphatidylinositol (GPI) anchor. Hundreds of GPI-anchored proteins have been identified in many eukaryotes ranging from protozoa and fungi to mammals. All protein-linked GPI anchors share a common core structure, characterized by the substructure Man (a1-4) GlcN (a1-6) myo-inositol-1P-lipid. Biosynthesis of GPI anchors proceeds in three stages: (i) preassembly of a GPI precursor in the ER membrane, (ii) attachment of the GPI to the C-terminus of a newly synthesized protein in the lumen of the ER, and (iii) lipid remodeling and/or carbohydrate side-chain modifications in the ER and the Golgi. Defects of GPI anchor biosynthesis gene result in a genetic disorder, paroxysmal nocturnal hemoglobinuria.

GPI-anchor remodeling (module M00983, complete in this genome)
(1) C22970 => C22971. C22970 + H2O <=> C22971 + Hexadecanoic acid (R13398, EC 3.-.-.-). Catalysed by GPI inositol-deacylase: pgap1 (133993010).
(2) C22971 => C22963. Reaction R13399. No gene is listed for this step.
(3) C22963 => C22964. C22963 + H2O <=> C22964 + Unsaturated fatty acid (R13394, EC 3.1.1.-). Catalysed by post-GPI attachment to proteins factor 3: pgap3 (134003901).
(4) C22964 => C22965. Reaction R13396. No gene is listed for this step.

GPI-anchor biosynthesis, core oligosaccharide (module M00065, partly present)
(1) 1-Phosphatidyl-D-myo-inositol => (GlcNAc)1 (Ino-P)1. UDP-N-acetyl-D-glucosamine + 1-Phosphatidyl-D-myo-inositol <=> UDP + G00143 (R05916, EC 2.4.1.198). Catalysed by phosphatidylinositol N-acetylglucosaminyltransferase subunit A: piga (133992855); phosphatidylinositol N-acetylglucosaminyltransferase subunit H: pigh (133997151); phosphatidylinositol N-acetylglucosaminyltransferase subunit C: pigc (133984929); phosphatidylinositol N-acetylglucosaminyltransferase subunit Q: pigq (133999077); phosphatidylinositol N-acetylglucosaminyltransferase subunit P: pigp (134003560); dolichol phosphate-mannose biosynthesis regulatory protein: dpm2 (133995607); phosphatidylinositol N-acetylglucosaminyltransferase subunit Y: 133982036.
(2) (GlcNAc)1 (Ino-P)1 => (GlcN)1 (Ino-P)1. G00143 + H2O <=> G00144 + Acetate (R05917, EC 3.5.1.89). Catalysed by N-acetylglucosaminylphosphatidylinositol deacetylase: pigl (133994278).
(3) (GlcN)1 (Ino-P)1 => (GlcN)1 (Ino(acyl)-P)1. Reaction R05918. No gene is listed for this step.
(4) (GlcN)1 (Ino(acyl)-P)1 => (GlcN)1 (Ino(acyl)-P)1 (Man)1. Dolichyl phosphate D-mannose + G00145 <=> Dolichyl phosphate + G00146 (R05919, EC 2.4.1.-). Catalysed by GPI mannosyltransferase 1 subunit M: pigm (134002392); GPI mannosyltransferase 1 subunit X: pigx (133985106).
(5) (GlcN)1 (Ino(acyl)-P)1 (Man)1 <=> (GlcN)1 (Ino(acyl)-P)1 (Man)2. G00146 + Dolichyl phosphate D-mannose <=> G13128 + Dolichyl phosphate (R12350, EC 2.4.1.-). Catalysed by GPI mannosyltransferase 2: pigv (133983530).
(6) (GlcN)1 (Ino(acyl)-P)1 (Man)2 <=> (GlcN)1 (Ino(acyl)-P)1 (Man)2 (EtN)1 (P)1. G13128 + Phosphatidylethanolamine <=> G00148 + 1,2-Diacyl-sn-glycerol (R12351, EC 2.7.-.-). Catalysed by GPI ethanolamine phosphate transferase 1: pign (134002112).
(7) (GlcN)1 (Ino(acyl)-P)1 (Man)2 (EtN)1 (P)1 => (GlcN)1 (Ino(acyl)-P)1 (Man)3 (EtN)1 (P)1. Dolichyl phosphate D-mannose + G00148 <=> Dolichyl phosphate + G00149 (R05922, EC 2.4.1.-). Catalysed by GPI mannosyltransferase 3: pigb (133983286).
(8) (GlcN)1 (Ino(acyl)-P)1 (Man)3 (EtN)1 (P)1 => (GlcN)1 (Ino(acyl)-P)1 (Man)3 (EtN)2 (P)2. Phosphatidylethanolamine + G00149 <=> 1,2-Diacyl-sn-glycerol + G13044 (R08107, EC 2.7.-.-). Catalysed by GPI ethanolamine phosphate transferase 2/3 subunit F: pigf (134003042); GPI ethanolamine phosphate transferase 3 subunit O: pigo (133995249).
(9) (GlcN)1 (Ino(acyl)-P)1 (Man)3 (EtN)2 (P)2 => (GlcN)1 (Ino(acyl)-P)1 (Man)3 (EtN)3 (P)3. Phosphatidylethanolamine + G13044 <=> 1,2-Diacyl-sn-glycerol + G13152 (R12702, EC 2.7.-.-). Catalysed by GPI ethanolamine phosphate transferase 2/3 subunit F: pigf; ethanolamine phosphate transferase 2 subunit G: pigg (133985946).

Further reactions
(GlcN)1 (Ino(acyl)-P)1 (Man)4 (EtN)1 (P)1 + Phosphatidylethanolamine => (GlcN)1 (Ino(acyl)-P)1 (Man)4 (EtN)2 (P)2. Phosphatidylethanolamine + G00140 <=> 1,2-Diacyl-sn-glycerol + G00141 (R05923, EC 2.7.-.-). Catalysed by GPI ethanolamine phosphate transferase 2/3 subunit F: pigf; GPI ethanolamine phosphate transferase 3 subunit O: pigo.
(GlcN)1 (Ino(acyl)-P)1 (Man)4 (EtN)2 (P)2 + Phosphatidylethanolamine => (GlcN)1 (Ino(acyl)-P)1 (Man)4 (EtN)3 (P)3. Phosphatidylethanolamine + G00141 <=> 1,2-Diacyl-sn-glycerol + G00151 (R05924, EC 2.7.-.-). Catalysed by GPI ethanolamine phosphate transferase 2/3 subunit F: pigf; ethanolamine phosphate transferase 2 subunit G: pigg.
C22972 => Hexadecanoic acid + C22966. C22972 + H2O <=> C22966 + Hexadecanoic acid (R12687, EC 3.-.-.-). Catalysed by GPI inositol-deacylase: pgap1.
C22966 => C22967. C22966 + H2O <=> C22967 + Unsaturated fatty acid (R13395, EC 3.1.1.-). Catalysed by post-GPI attachment to proteins factor 3: pgap3.
(GlcN)1 (Man)3 (EtN)2 (P)2 (protein)1 (Ino-P)1 => (GalNAc)1 (GlcN)1 (Man)3 (EtN)2 (P)2 (protein)1 (Ino-P)1. UDP-N-acetyl-D-galactosamine + G13046 <=> UDP + G13350 (R13390). Catalysed by post-GPI attachment to proteins factor 4: pgap4 (133999993).
(GalNAc)1 (GlcN)1 (Man)3 (EtN)2 (P)2 (protein)1 (Ino-P)1 => (Gal)1 (GalNAc)1 (GlcN)1 (Man)3 (EtN)2 (P)2 (protein)1 (Ino-P)1. UDP-D-galactose + G13350 <=> UDP + G13351 (R13391, EC 2.4.1.62). Catalysed by ganglioside galactosyltransferase: b3galt4 (133988175).

Other genes on the map
gpaa1 (133990354): GPI-anchor transamidase subunit GAA1 [K05289]
pigk (133991038): GPI-anchor transamidase subunit K [K05290]
pigs (133993998): GPI-anchor transamidase subunit S [K05291]
pigt (133987592): GPI-anchor transamidase subunit T [K05292]
pigu (133978029): GPI-anchor transamidase subunit U [K05293]

Modules complete in this genome
GPI-anchor remodeling (M00983)
